# Styrene degradation - Chondromyces crocatus
KEGG pathway ccro00643
Organism: Chondromyces crocatus (Prokaryotes > Bacteria > Myxococcota > Chondromyces)
Derived from the reference map by orthology, which does not show that the pathway is active here.
Class: Metabolism > Xenobiotics biodegradation and metabolism

[Reactions]
  Homogentisate => 4-Maleylacetoacetate. Homogentisate + Oxygen <=> 4-Maleylacetoacetate (R02519, EC 1.13.11.5). Catalysed by homogentisate 1,2-dioxygenase: hmgA (CMC5_027260).
  4-Fumarylacetoacetate => Fumarate + Acetoacetate. Acetoacetate + Fumarate <=> 4-Fumarylacetoacetate + H2O (R01364, EC 3.7.1.2). Catalysed by fumarylacetoacetate (FAA) hydrolase: CMC5_027290.
  Acrylic acid => Propenoyl-CoA. Acetyl-CoA + Acrylic acid <=> Acetate + Propenoyl-CoA (R05509, EC 2.8.3.12). Catalysed by glutaconate CoA-transferase, subunit A: CMC5_019450; glutaconate CoA-transferase, subunit B: CMC5_019460.
  Acrylamide => Acrylic acid. Acrylic acid + Ammonia <=> Acrylamide + H2O (R05551, EC 3.5.1.4). Catalysed by amidase: CMC5_037670.
  2-Phenylacetamide => Phenylacetic acid. 2-Phenylacetamide + H2O <=> Phenylacetic acid + Ammonia (R02540, EC 3.5.1.4). Catalysed by amidase: CMC5_037670.
  Phenylacetonitrile => Phenylacetic acid. Phenylacetonitrile + 2 H2O <=> Phenylacetic acid + Ammonia (R07855, EC 3.5.5.1). Catalysed by nitrilase: CMC5_062340.

[Compounds on the reference map, across all species]
Fumarate; Acetoacetate; (S)-Lactate; Acrylic acid; Homogentisate; 2-Hydroxy-2,4-pentadienoate; Phenylacetaldehyde; Lactoyl-CoA; Propenoyl-CoA; 4-Maleylacetoacetate; 4-Fumarylacetoacetate; Acrylamide; Acrylonitrile; 2-Phenylacetamide; 3-Hydroxyphenylacetate; 2-Hydroxyphenylacetate; Styrene; Styrene-cis-2,3-dihydrodiol; 3-Vinylcatechol; Phenylacetic acid; 2-Hydroxy-6-oxoocta-2,4,7-trienoate; Phenylacetonitrile; (Z)-Phenylacetaldehyde oxime; (S)-2-Phenyloxirane

[Related pathways]
  Citrate cycle (TCA cycle); Phenylalanine metabolism; Benzoate degradation; Pyruvate metabolism; Propanoate metabolism
